GDP-alpha-D-mannose biosynthesis in Mycetocola lacteus

Class: Nucleotide-sugar biosynthesis. Proteins placed by automatic annotation (unreviewed entries).

Other members. Genes: D9V34_01950 (A0A3L7AW52)
